S-adenosyl-L-methionine biosynthesis in Gadus morhua

Class: Amino-acid biosynthesis. Proteins placed by automatic annotation (unreviewed entries).

Sub-pathway: S-adenosyl-L-methionine from L-methionine
Step 1 of 1: methionine adenosyltransferase (EC 2.5.1.6). Genes: mat2aa (A0A8C4ZAX0), LOC115530687 (A0A8C4ZDL2), mat2ab (A0A8C4ZGU7), mat1a (A0A8C5A7U2)
  L-methionine + ATP + H2O = S-adenosyl-L-methionine + phosphate + diphosphate [RHEA:21080]

Not placed at a step:
Other members. Genes: mat2b (A0A8C5A229)
